Organism: Physcomitrium patens
Source: MapMan bin assignment (MapMan 3, cosmoss V1.6)

Genes assigned to this bin (4):
Pp1s33_211V6.1, Pp1s300_38V6.1, Pp1s34_401V6.1, Pp1s45_126V6.1

MapMan bin: hormone metabolism > brassinosteroid > synthesis-degradation > sterols > other
Identifier: 17.3.1.2.99
Parent bin: hormone metabolism > brassinosteroid > synthesis-degradation > sterols
